L-serine biosynthesis in Neisseria gonorrhoeae NCCP11945

Class: Amino-acid biosynthesis. Proteins placed by automatic annotation (unreviewed entries).

Sub-pathway: L-serine from 3-phospho-D-glycerate
Step 2 of 3: phosphoserine transaminase (EC 2.6.1.52). Genes: serC (NGK_1500, B4RMZ0)
  O-phospho-L-serine + 2-oxoglutarate = 3-phosphooxypyruvate + L-glutamate [RHEA:14329]
  4-(phosphooxy)-L-threonine + 2-oxoglutarate = (R)-3-hydroxy-2-oxo-4-phosphooxybutanoate + L-glutamate [RHEA:16573]
Step 3 of 3: phosphoserine phosphatase (EC 3.1.3.3). Genes: NGK_1733 (B4RP73)
  O-phospho-L-serine + H2O = L-serine + phosphate [RHEA:21208]
  O-phospho-D-serine + H2O = D-serine + phosphate [RHEA:24873]
